Organism: Parahaemophilus pittmaniae. Proteins placed by automatic annotation (unreviewed entries).

Sub-pathway: L-tryptophan from chorismate
Step 1 of 5: anthranilate synthase (EC 4.1.3.27). Genes: trpE (NCTC13335_01790, A0A377J054)
  chorismate + L-glutamine = anthranilate + pyruvate + L-glutamate + H(+) [RHEA:21732]
Step 2 of 5: anthranilate phosphoribosyltransferase (EC 2.4.2.18). Genes: trpD (NCTC13335_01793, A0A377J0T9)
  N-(5-phospho-beta-D-ribosyl)anthranilate + diphosphate = 5-phospho-alpha-D-ribose 1-diphosphate + anthranilate [RHEA:11768]
Step 4 of 5: indole-3-glycerol-phosphate synthase (EC 4.1.1.48); phosphoribosylanthranilate isomerase (EC 5.3.1.24). Genes: trpC (NCTC13335_01794, A0A377J0H8)
  1-(2-carboxyphenylamino)-1-deoxy-D-ribulose 5-phosphate + H(+) = (1S,2R)-1-C-(indol-3-yl)glycerol 3-phosphate + CO2 + H2O [RHEA:23476]
  N-(5-phospho-beta-D-ribosyl)anthranilate = 1-(2-carboxyphenylamino)-1-deoxy-D-ribulose 5-phosphate [RHEA:21540]
Step 5 of 5: tryptophan synthase (EC 4.2.1.20). Genes: trpA (NCTC13335_01883, A0A377J113), trpB (NCTC13335_01882, A0A377J2C7)
  (1S,2R)-1-C-(indol-3-yl)glycerol 3-phosphate + L-serine = D-glyceraldehyde 3-phosphate + L-tryptophan + H2O [RHEA:10532]

Pathway: L-tryptophan biosynthesis (amino-acid biosynthesis) in Parahaemophilus pittmaniae.
